# Cellular respiration > oxidative phosphorylation > ATP synthase complex > membrane MF0 subcomplex > subunit b

Organism: Solanum tuberosum
Source: MapMan bin assignment (Mercator4 v7, UniTato)

Genes assigned to this bin (7):
PGSC0003DMG400026520, Sotub08g012900, Sotub07g011710, Sotub02g009190, Soltu.DM.04G014720, Soltu.DM.12G017540, Soltu.DM.09G019930

Identifier: 2.4.6.1.2
Parent bin: Cellular respiration > oxidative phosphorylation > ATP synthase complex > membrane MF0 subcomplex
